Glyoxylate cycle in Paraburkholderia largidicola

Class: Carbohydrate metabolism. Proteins placed by automatic annotation (unreviewed entries).

Sub-pathway: (S)-malate from isocitrate
Step 2 of 2: malate synthase (EC 2.3.3.9). Genes: aceB (PPGU16_12360, A0A7I8BIG7), glcB (PPGU16_72820, A0A7I8C0M1)
  glyoxylate + acetyl-CoA + H2O = (S)-malate + CoA + H(+) [RHEA:18181]
